EMBL GEMs Streptococcus ictaluri 707 05: Transport, Outer Membrane
Organism: Streptococcus ictaluri 707 05
8 reactions and 1 gene.
The model file names no subsystems; reactions are grouped by the subsystem or pathway that their identifiers have in BiGG, VMH, KEGG or MetaCyc, so a group may be only a fragment of its pathway.

1. 1,4-alpha-D-glucan transport via diffusion (extracellular to periplasm) irreversible (14GLUCANtexi), EC 2.4.1.161
   1,4-alpha-D-glucan [extracellular space] => 1,4-alpha-D-glucan [periplasm]

2. 4-hydroxybenzaldehyde transport via diffusion (extracellular to periplasm) (4HBALDtex)
   4-Hydroxybenzaldehyde [extracellular space] <=> 4-Hydroxybenzaldehyde [periplasm]

3. 4-Hydroxybenzoate transport (extracellular) (4HBZtex)
   4-Hydroxybenzoate [extracellular space] <=> 4-Hydroxybenzoate [periplasm]

4. Benzaldehyde transport via diffusion (Extra-organism to periplasm) (BZALtex)
   Benzaldehyde [periplasm] <=> Benzaldehyde [extracellular space]

5. Fe-enterobactin transport via ton system (extracellular) (FEENTERtonex)
   Fe-enterobactin [extracellular space] + H+ [periplasm] => H+ [cytosol] + Fe-enterobactin [periplasm]

6. 4-hydroxyphenylacetate transport via diffusion (extracellular to periplasm) (HPAtex)
   4-Hydroxyphenylacetate [extracellular space] <=> 4-Hydroxyphenylacetate [periplasm]
   Genes: WP_008088587.1

7. Salmochelin S4 Fe III transport via ton system extracellular (SALCHS4FEtonex)
   H+ [periplasm] + Salmochelin-S4-Fe-III [extracellular space] => H+ [cytosol] + Salmochelin-S4-Fe-III [periplasm]

8. Tetradecenoate transport via facilitated irreversible diffusion (extracellular to periplasm) (TTDCEAtexi)
   Tetradecenoate (n-C14:1) [extracellular space] => Tetradecenoate (n-C14:1) [periplasm]